Organism: Marchantia polymorpha
Source: MapMan bin assignment (MapMan store resource 538)

Genes assigned to this bin (1):
- mapoly0069s0010

MapMan bin: DNA damage response > nucleotide excision repair (NER) > global genome nucleotide excision repair (GG-NER) > DNA repair protein (XPC)
Identifier: 14.6.1.2
Parent bin: DNA damage response > nucleotide excision repair (NER) > global genome nucleotide excision repair (GG-NER)
